Path2Models BMID000000140432: Aminobenzoate degradation
Organism: Geobacillus kaustophilus (strain HTA426)
14 reactions and 12 genes.
The model assigns no subsystems; reactions are grouped by the KEGG pathway of their KEGG reaction, so a group may be only a fragment of its pathway. Arrows are two-way because the pipeline did not curate directions.

reaction | equation | compartment | EC | gene rule | PMID
(S)-3-Hydroxybutanoyl-CoA hydro-lyase | H2O + crotonoyl-CoA(4-) <-> (S)-3-hydroxybutanoyl-CoA(4-) | intracellular | 4.2.1.-, 4.2.1.116, 4.2.1.17, 4.2.1.55 | GK2688 or MetaCyc_GJO7_3627_MONOMER or MetaCyc_GJO7_1181_MONOMER or MetaCyc_GJO7_2126_MONOMER or MetaCyc_GJO7_2127_MONOMER or MetaCyc_GJO7_2874_MONOMER | -
R07833 | CoA + 3-hydroxy-5- oxohexanoyl-CoA <-> acetyl-CoA(4-) + (S)-3-hydroxybutanoyl-CoA(4-) | intracellular | 2.3.1.- | - | -
3-hydroxy-5-oxohexanoyl-CoA:acetate CoA-transferase | acetate + 3-hydroxy-5- oxohexanoyl-CoA <-> acetyl-CoA(4-) + 3-hydroxy-5-oxohexanoate | intracellular | 2.8.3.-, 2.8.3.8 | - | -
R07831 | H2O + Dihydrophloroglucinol <-> H(+) + 3-hydroxy-5-oxohexanoate | intracellular | 3.7.1.- | - | -
4-Nitrophenyl phosphate phosphohydrolase | H2O + 4-nitrophenyl phosphate <-> H(+) + 4-nitrophenolate + phosphate | intracellular | 3.1.3.1, 3.1.3.2, 3.1.3.41 | GK2701 or GK2968 | -
R05548 | H2O + paraoxon <-> 2 H(+) + diethylphosphate + 4-nitrophenolate | intracellular | 3.1.8.1 | MetaCyc_GJO7_1582_MONOMER | -
R05486 | H2O + diethylthiophosphate <-> H(+) + diethylphosphate + hydrogen sulfide | intracellular | - | - | -
R05421 | H2O + parathion <-> 2 H(+) + diethylthiophosphate + 4-nitrophenolate | intracellular | 3.1.8.1 | MetaCyc_GJO7_1582_MONOMER | -
Benzoyl phosphate phosphohydrolase | H2O + Benzoyl phosphate <-> 2 H(+) + benzoate + phosphate | intracellular | 3.6.1.7 | GK0411 | -
Acylamide aminohydrolase | H2O + benzamide <-> NH4(+) + benzoate | intracellular | 3.5.1.13, 3.5.1.4, 3.5.5.1 | GK2270 | -
Gallate carboxy-lyase | H(+) + gallate <-> CO(2) + pyrogallol | intracellular | 4.1.1.59 | - | -
1,2,3,5-Tetrahydroxybenzene:1,2,3-trihydroxybenzene hydroxytransferase | pyrogallol + 1,2,3,5-tetrahydroxybenzene <-> phloroglucinol + 1,2,3,5-tetrahydroxybenzene | intracellular | 1.97.1.2 | - | -
dihydrophloroglucinol:NADP+ oxidoreductase | H(+) + phloroglucinol + NADPH <-> Dihydrophloroglucinol + NADP(+) | intracellular | 1.3.1.57 | - | -
4-hydroxybenzoate carboxy-lyase (phenol-forming) | H(+) + 4-hydroxybenzoate <-> CO(2) + phenol | intracellular | 4.1.1.61 | MetaCyc_GJO7_3639_MONOMER | -

Genes: GK2688, MetaCyc_GJO7_3627_MONOMER, MetaCyc_GJO7_1181_MONOMER, MetaCyc_GJO7_2126_MONOMER, MetaCyc_GJO7_2127_MONOMER, MetaCyc_GJO7_2874_MONOMER, GK2701, GK2968, GK0411, GK2270, MetaCyc_GJO7_3639_MONOMER, MetaCyc_GJO7_1582_MONOMER